FMN biosynthesis in Reinekea thalattae

Class: Cofactor biosynthesis. Proteins placed by automatic annotation (unreviewed entries).

Sub-pathway: FMN from riboflavin (ATP route)
Step 1 of 1: riboflavin kinase (EC 2.7.1.26); FAD synthase (EC 2.7.7.2). Genes: ribF (FME95_13405, A0A5C8Z2P6)
  riboflavin + ATP = FMN + ADP + H(+) [RHEA:14357]
  FMN + ATP + H(+) = FAD + diphosphate [RHEA:17237]
